MapMan bin: Cellular respiration > oxidative phosphorylation > cytochrome c > CCM cytochrome c maturation system (system I) > CcmABC complex > component CcmC
Species: Musa acuminata
Database: MapMan bin assignment (PLAZA 5.0)
Identifier: 2.4.4.2.1.3
Parent bin: Cellular respiration > oxidative phosphorylation > cytochrome c > CCM cytochrome c maturation system (system I) > CcmABC complex

Genes assigned to this bin (1):
- mito6_g00010
